# Protein biosynthesis > translation elongation > eEF2 mRNA-translocation factor activity > regulatory eEF2 diphthamide-modification > diphthamide biosynthesis co-chaperone (DPH4)

Organism: Prasinoderma coloniale
Source: MapMan bin assignment (PLAZA 5.0)

Genes assigned to this bin (1):
- PRCOL_00002732

Identifier: 17.5.2.2.4
Parent bin: Protein biosynthesis > translation elongation > eEF2 mRNA-translocation factor activity > regulatory eEF2 diphthamide-modification
